Acetoin degradation in Sulfuricaulis limicola

Class: Ketone degradation. Proteins placed by automatic annotation (unreviewed entries).

Other members. Genes: SCL_2775 (A0A1B4XJS2)
